Galactose metabolism in Patulibacter medicamentivorans

Class: Carbohydrate metabolism. Proteins placed by automatic annotation (unreviewed entries).

Member: UDP-glucose 4-epimerase (EC 5.1.3.2). Genes: PAI11_13830 (H0E3L1)
  UDP-alpha-D-glucose = UDP-alpha-D-galactose [RHEA:22168]
